Valine, leucine and isoleucine degradation in Gardnerella kenyensis
Subsystem of 2026100.4 (emmamglass/Gardnerella_Pangenome), a genome-scale metabolic model of Gardnerella kenyensis. It holds 4 reactions and 3 genes.
The model file names no subsystems; reactions are grouped by the subsystem or pathway that their identifiers have in BiGG, VMH, KEGG or MetaCyc, so a group may be only a fragment of its pathway.
The model names genes by KEGG entries, such as gvh:HMPREF9231_0304. These are probably homologs, not this organism's own genes.

1. Propionyl-Coa Carboxylase (rxn20619_c), EC 6.4.1.3
   ATP + Propionyl-CoA + H2CO3 => D-methylmalonyl-CoA + ADP + Phosphate + H+  (cytosol)
   Genes: gvh:HMPREF9231_0304 or gva:HMPREF0424_1199

2. Valine Transaminase (rxn38055_c), EC 2.6.1.42, 2.6.1.6
   2-Oxoglutarate + L-Valine <=> L-Glutamate + 3-Methyl-2-oxobutanoate  (cytosol)
   Genes: gva:HMPREF0424_0858

3. Isoleucine Transaminase (rxn38053_c), EC 2.6.1.42
   2-Oxoglutarate + L-Isoleucine <=> 3MOP + L-Glutamate  (cytosol)
   Genes: gva:HMPREF0424_0858

4. BRANCHED-CHAINAMINOTRANSFERLEU-RXN (rxn38054_c), EC 2.6.1.42, 2.6.1.6, 2.6.1.67
   L-Leucine + 2-Oxoglutarate <=> 4MOP + L-Glutamate  (cytosol)
   Genes: gva:HMPREF0424_0858